One subsystem of EMBL GEMs Desulfurispora thermophila DSM 16022, a genome-scale metabolic model of Desulfurispora thermophila DSM 16022: 14 reactions and 12 genes.
The model file names no subsystems; reactions are grouped by the subsystem or pathway that their identifiers have in BiGG, VMH, KEGG or MetaCyc, so a group may be only a fragment of its pathway.

1. N-Formyl-L-glutamate amidohydrolase, EC 3.5.1.68
   H2O + N-Formyl-L-glutamate => Formate + L-Glutamate + 2 H+  (cytosol)

2. Histidinol-phosphate transaminase, EC 2.6.1.9
   L-Glutamate + 3-(Imidazol-4-yl)-2-oxopropyl phosphate => 2-Oxoglutarate + L-Histidinol phosphate  (cytosol)
   Genes: WP_018084794.1

3. Histidinol-phosphatase, EC 3.1.3.15
   H2O + L-Histidinol phosphate => L-Histidinol + Phosphate  (cytosol)
   Genes: WP_018084795.1

4. Histidinol dehydrogenase, EC 1.1.1.23
   H2O + L-Histidinol + 2 NAD+ => 3 H+ + L-Histidine + 2 NADH  (cytosol)
   Genes: WP_018084793.1

5. Histidase r, EC 4.3.1.3
   L-Histidine => Ammonium + Urocanate  (cytosol)
   Genes: WP_018086093.1

6. Urocanase, EC 4.2.1.49
   H2O + Urocanate => 4-Imidazolone-5-propanoate  (cytosol)
   Genes: WP_018086100.1

7. Imidazolonepropionase, EC 3.5.2.7
   H2O + 4-Imidazolone-5-propanoate => H+ + N-Formimidoyl-L-glutamate  (cytosol)
   Genes: WP_018086094.1

8. Phosphoribosylpyrophosphate synthetase, EC 2.7.6.1
   ATP + Alpha-D-Ribose 5-phosphate <=> AMP + H+ + 5-Phospho-alpha-D-ribose 1-diphosphate  (cytosol)
   Genes: WP_018086126.1

9. ATP phosphoribosyltransferase, EC 2.4.2.17
   ATP + 5-Phospho-alpha-D-ribose 1-diphosphate => Diphosphate + 1-(5-Phosphoribosyl)-ATP  (cytosol)
   Genes: WP_018086561.1

10. Phosphoribosyl-ATP pyrophosphatase, EC 3.6.1.31
   H2O + 1-(5-Phosphoribosyl)-ATP => H+ + Diphosphate + 1-(5-Phosphoribosyl)-AMP  (cytosol)
   Genes: WP_018084799.1

11. Phosphoribosyl-AMP cyclohydrolase, EC 3.5.4.19
   H2O + 1-(5-Phosphoribosyl)-AMP => 1-(5-Phosphoribosyl)-5-[(5-phosphoribosylamino)methylideneamino]imidazole-4-carboxamide  (cytosol)
   Genes: WP_018084799.1

12. 1-(5-phosphoribosyl)-5-[(5-phosphoribosylamino)methylideneamino)imidazole-4-carboxamide isomerase, EC 5.3.1.16
   1-(5-Phosphoribosyl)-5-[(5-phosphoribosylamino)methylideneamino]imidazole-4-carboxamide <=> 5-[(5-phospho-1-deoxyribulos-1-ylamino)methylideneamino]-1-(5-phosphoribosyl)imidazole-4-carboxamide  (cytosol)
   Genes: WP_018084797.1

13. Imidazole-glycerol-3-phosphate synthase, EC 4.1.3.-
   L-Glutamine + 5-[(5-phospho-1-deoxyribulos-1-ylamino)methylideneamino]-1-(5-phosphoribosyl)imidazole-4-carboxamide => 5-Amino-1-(5-Phospho-D-ribosyl)imidazole-4-carboxamide + D-erythro-1-(Imidazol-4-yl)glycerol 3-phosphate + L-Glutamate + H+  (cytosol)
   Genes: WP_018084796.1 and WP_018084798.1

14. Imidazoleglycerol-phosphate dehydratase, EC 4.2.1.19
   D-erythro-1-(Imidazol-4-yl)glycerol 3-phosphate => H2O + 3-(Imidazol-4-yl)-2-oxopropyl phosphate  (cytosol)
   Genes: WP_018084795.1

Subsystem: Histidine metabolism